Lipopolysaccharide biosynthesis in Wenzhouxiangella sediminis

Class: Bacterial outer membrane biogenesis. Proteins placed by automatic annotation (unreviewed entries).

Member: 3-deoxy-8-phosphooctulonate synthase (EC 2.5.1.55). Genes: kdsA (DZC52_09230, A0A3E1K8B0)
  D-arabinose 5-phosphate + phosphoenolpyruvate + H2O = 3-deoxy-alpha-D-manno-2-octulosonate-8-phosphate + phosphate [RHEA:14053]
